Molybdopterin biosynthesis in Marinobacter salsuginis

Class: Cofactor biosynthesis. Proteins placed by automatic annotation (unreviewed entries).

Member: molybdopterin synthase (EC 2.8.1.12). Genes: moaE (MS5N3_35320, A0A5M3PTF3)
  2 [molybdopterin-synthase sulfur-carrier protein]-C-terminal-Gly-aminoethanethioate + cyclic pyranopterin phosphate + H2O = molybdopterin + 2 [molybdopterin-synthase sulfur-carrier protein]-C-terminal Gly-Gly + 2 H(+) [RHEA:26333]
Member: molybdopterin molybdotransferase (EC 2.10.1.1). Genes: MS5N3_22360 (A0A5M3PPG8), MS5N3_35340 (A0A5M3PT21)
  adenylyl-molybdopterin + molybdate = Mo-molybdopterin + AMP + H(+) [RHEA:35047]
Member: GTP 3',8-cyclase (EC 4.1.99.22). Genes: moaA (MS5N3_11080, A0A5M3PLB8)
  GTP + AH2 + S-adenosyl-L-methionine = (8S)-3',8-cyclo-7,8-dihydroguanosine 5'-triphosphate + 5'-deoxyadenosine + L-methionine + A + H(+) [RHEA:49576]
Member: cyclic pyranopterin monophosphate synthase (EC 4.6.1.17). Genes: moaC (MS5N3_27950, A0A5M3PR41)
  (8S)-3',8-cyclo-7,8-dihydroguanosine 5'-triphosphate = cyclic pyranopterin phosphate + diphosphate [RHEA:49580]
Other members. Genes: moaD (MS5N3_35330, A0A5M3PT13), moaB2 (MS5N3_35350, A0A5M3PT93)
